Staphylococcus aureus AR462

Carbohydrate-active enzymes of this genome, by CAZy family (locus or protein name [GenBank protein]).
Taxonomy ID: 1280
Lineage: cellular organisms; Bacteria; Bacillati; Bacillota; Bacilli; Caryophanales; Staphylococcaceae; Staphylococcus
Glycoside Hydrolases (GH) in 13 proteins; GlycosylTransferases (GT) in 22 proteins; Polysaccharide Lyases (PL) in 1 proteins; Carbohydrate Esterases (CE) in 2 proteins; Carbohydrate-Binding Modules (CBM) in 6 proteins

GH1
  CSC48_0767 (LacG) [AWE63389.1]
  CSC48_1519 (BglA) [AWE65073.1]
GH13
  CSC48_1703 (TreC) [AWE63259.1]
  CSC48_0074 (MalA) [AWE64570.1]
GH32
  CSC48_0608 [AWE63174.1]
GH73
  CSC48_2205 (AtL) [AWE63977.1]
  CSC48_0881 [AWE64638.1]
  CSC48_1214 [AWE64453.1]
  CSC48_0326 [AWE63956.1]
GH170
  CSC48_1445 [AWE65438.1]
GHnc
  CSC48_1139 [AWE63410.1]
  CSC48_0668 [AWE64522.1]
  CSC48_0544 [AWE65458.1]
GT2
  CSC48_1511 [AWE63449.1]
  CSC48_1237 (PgaC) [AWE64610.1]
  CSC48_1133 (CrtQ) [AWE63309.1]
  CSC48_1885 (fragment) [AWE63898.1]
  CSC48_1949 [AWE63806.1]
GT4
  CSC48_1218 (GtfA) [AWE65247.1]
  CSC48_1386 [AWE64437.1]
  CSC48_1413 [AWE64449.1]
  CSC48_1811 [AWE65459.1]
  CSC48_1416 (fragment) [AWE63589.1]
  CSC48_0025 (BshA) [AWE64847.1]
  CSC48_1812 [AWE63694.1]
  CSC48_2188 (fragment) [AWE64663.1]
GT8
  CSC48_1217 (GtfB) [AWE64326.1]
GT26
  CSC48_1881 [AWE64648.1]
GT28
  CSC48_2168 (UgtP) [AWE65220.1]
  CSC48_2574 (MurG) [AWE65147.1]
GT51
  CSC48_0285 [AWE65424.1]
  CSC48_0017 [AWE65261.1]
  CSC48_0464 (MgT) (fragment) [AWE64436.1]
GT119
  CSC48_2265 [AWE63993.1]
  CSC48_0656 [AWE64576.1]
PL8
  CSC48_0779 [AWE63561.1]
CE4
  CSC48_1238 (IcaB) [AWE65385.1]
CE9
  CSC48_1946 (NagA) [AWE65476.1]
CBM50
  CSC48_1367 (SpA) [AWE64849.1]
  CSC48_0045 (EbpS) [AWE64628.1]
  CSC48_1999 [AWE63438.1]
  CSC48_2401 [AWE63297.1]
CBM50+CBM50
  CSC48_1910 [AWE63068.1]
CBM50+CBM50+CBM50
  CSC48_1692 [AWE63741.1]